A KEGG organism pathway
Organism: Paludibacter propionicigenes (Prokaryotes > Bacteria > Bacteroidota > Paludibacter)
The steps and any description are KEGG's general ones. This genome's genes are matched to them by orthology.

Reaction sequence 1:
1) Acetyl-[acyl-carrier protein] + Malonyl-[acyl-carrier protein] => Acetoacetyl-[acp]. Acetyl-[acyl-carrier protein] + Malonyl-[acyl-carrier protein] <=> Acetoacetyl-[acp] + CO2 + Acyl-carrier protein (R04355, EC 2.3.1.179). Catalysed by 3-oxoacyl-[acyl-carrier-protein] synthase II: Palpr_2155.
2) Acetoacetyl-[acp] <=> (3R)-3-Hydroxybutanoyl-[acyl-carrier protein]. (3R)-3-Hydroxybutanoyl-[acyl-carrier protein] + NADP+ <=> Acetoacetyl-[acp] + NADPH + H+ (R04533, EC 1.1.1.100). Catalysed by 3-oxoacyl-[acyl-carrier protein] reductase: Palpr_0380.
3) (3R)-3-Hydroxybutanoyl-[acyl-carrier protein] <=> But-2-enoyl-[acyl-carrier protein]. (3R)-3-Hydroxybutanoyl-[acyl-carrier protein] <=> But-2-enoyl-[acyl-carrier protein] + H2O (R04428, EC 4.2.1.59). Catalysed by UDP-3-O-[3-hydroxymyristoyl] N-acetylglucosamine deacetylase / 3-hydroxyacyl-[acyl-carrier-protein] dehydratase: Palpr_2426.
4) But-2-enoyl-[acyl-carrier protein] <=> Butyryl-[acp]. Butyryl-[acp] + NAD+ <=> But-2-enoyl-[acyl-carrier protein] + NADH + H+ (R04429, EC 1.3.1.9). Catalysed by enoyl-[acyl-carrier protein] reductase I: Palpr_1739. Alternatively: Butyryl-[acp] + NADP+ <=> But-2-enoyl-[acyl-carrier protein] + NADPH + H+ (R04430, EC 1.3.1.10). Catalysed by enoyl-[acyl-carrier protein] reductase I: Palpr_1739.
5) Butyryl-[acp] + Malonyl-[acyl-carrier protein] => 3-Oxohexanoyl-[acp]. Butyryl-[acp] + Malonyl-[acyl-carrier protein] <=> 3-Oxohexanoyl-[acp] + CO2 + Acyl-carrier protein (R04952, EC 2.3.1.179). Catalysed by 3-oxoacyl-[acyl-carrier-protein] synthase II: Palpr_2155.
6) 3-Oxohexanoyl-[acp] <=> (3R)-3-Hydroxyhexanoyl-[acyl-carrier protein]. (3R)-3-Hydroxyhexanoyl-[acyl-carrier protein] + NADP+ <=> 3-Oxohexanoyl-[acp] + NADPH + H+ (R04953, EC 1.1.1.100). Catalysed by 3-oxoacyl-[acyl-carrier protein] reductase: Palpr_0380.
7) (3R)-3-Hydroxyhexanoyl-[acyl-carrier protein] <=> trans-Hex-2-enoyl-[acp]. (3R)-3-Hydroxyhexanoyl-[acyl-carrier protein] <=> trans-Hex-2-enoyl-[acp] + H2O (R04954, EC 4.2.1.59). Catalysed by UDP-3-O-[3-hydroxymyristoyl] N-acetylglucosamine deacetylase / 3-hydroxyacyl-[acyl-carrier-protein] dehydratase: Palpr_2426.
8) trans-Hex-2-enoyl-[acp] <=> Hexanoyl-[acp]. Hexanoyl-[acp] + NAD+ <=> trans-Hex-2-enoyl-[acp] + NADH + H+ (R04955, EC 1.3.1.9). Catalysed by enoyl-[acyl-carrier protein] reductase I: Palpr_1739. Alternatively: Hexanoyl-[acp] + NADP+ <=> trans-Hex-2-enoyl-[acp] + NADPH + H+ (R04956, EC 1.3.1.10). Catalysed by enoyl-[acyl-carrier protein] reductase I: Palpr_1739.
9) Hexanoyl-[acp] + Malonyl-[acyl-carrier protein] => 3-Oxooctanoyl-[acp]. Hexanoyl-[acp] + Malonyl-[acyl-carrier protein] <=> 3-Oxooctanoyl-[acp] + CO2 + Acyl-carrier protein (R04957, EC 2.3.1.179). Catalysed by 3-oxoacyl-[acyl-carrier-protein] synthase II: Palpr_2155.
10) 3-Oxooctanoyl-[acp] <=> (3R)-3-Hydroxyoctanoyl-[acyl-carrier protein]. (3R)-3-Hydroxyoctanoyl-[acyl-carrier protein] + NADP+ <=> 3-Oxooctanoyl-[acp] + NADPH + H+ (R04536, EC 1.1.1.100). Catalysed by 3-oxoacyl-[acyl-carrier protein] reductase: Palpr_0380.
11) (3R)-3-Hydroxyoctanoyl-[acyl-carrier protein] <=> trans-Oct-2-enoyl-[acp]. (3R)-3-Hydroxyoctanoyl-[acyl-carrier protein] <=> trans-Oct-2-enoyl-[acp] + H2O (R04537, EC 4.2.1.59). Catalysed by UDP-3-O-[3-hydroxymyristoyl] N-acetylglucosamine deacetylase / 3-hydroxyacyl-[acyl-carrier-protein] dehydratase: Palpr_2426.
12) trans-Oct-2-enoyl-[acp] <=> Octanoyl-[acp]. Octanoyl-[acp] + NAD+ <=> trans-Oct-2-enoyl-[acp] + NADH + H+ (R04958, EC 1.3.1.9). Catalysed by enoyl-[acyl-carrier protein] reductase I: Palpr_1739. Alternatively: Octanoyl-[acp] + NADP+ <=> trans-Oct-2-enoyl-[acp] + NADPH + H+ (R04959, EC 1.3.1.10). Catalysed by enoyl-[acyl-carrier protein] reductase I: Palpr_1739.
13) Octanoyl-[acp] + Malonyl-[acyl-carrier protein] => 3-Oxodecanoyl-[acp]. Octanoyl-[acp] + Malonyl-[acyl-carrier protein] <=> 3-Oxodecanoyl-[acp] + CO2 + Acyl-carrier protein (R04960, EC 2.3.1.179). Catalysed by 3-oxoacyl-[acyl-carrier-protein] synthase II: Palpr_2155.
14) 3-Oxodecanoyl-[acp] <=> (3R)-3-Hydroxydecanoyl-[acyl-carrier protein]. (3R)-3-Hydroxydecanoyl-[acyl-carrier protein] + NADP+ <=> 3-Oxodecanoyl-[acp] + NADPH (R04534, EC 1.1.1.100). Catalysed by 3-oxoacyl-[acyl-carrier protein] reductase: Palpr_0380.
15) (3R)-3-Hydroxydecanoyl-[acyl-carrier protein] <=> trans-Dec-2-enoyl-[acp]. (3R)-3-Hydroxydecanoyl-[acyl-carrier protein] <=> trans-Dec-2-enoyl-[acp] + H2O (R04535, EC 4.2.1.59). Catalysed by UDP-3-O-[3-hydroxymyristoyl] N-acetylglucosamine deacetylase / 3-hydroxyacyl-[acyl-carrier-protein] dehydratase: Palpr_2426.
16) trans-Dec-2-enoyl-[acp] <=> Decanoyl-[acp]. Decanoyl-[acp] + NAD+ <=> trans-Dec-2-enoyl-[acp] + NADH + H+ (R04961, EC 1.3.1.9). Catalysed by enoyl-[acyl-carrier protein] reductase I: Palpr_1739. Alternatively: Decanoyl-[acp] + NADP+ <=> trans-Dec-2-enoyl-[acp] + NADPH + H+ (R04962, EC 1.3.1.10). Catalysed by enoyl-[acyl-carrier protein] reductase I: Palpr_1739.
17) Decanoyl-[acp] + Malonyl-[acyl-carrier protein] => 3-Oxododecanoyl-[acp]. Decanoyl-[acp] + Malonyl-[acyl-carrier protein] <=> 3-Oxododecanoyl-[acp] + CO2 + Acyl-carrier protein (R04963, EC 2.3.1.179). Catalysed by 3-oxoacyl-[acyl-carrier-protein] synthase II: Palpr_2155.
18) 3-Oxododecanoyl-[acp] <=> (3R)-3-Hydroxydodecanoyl-[acyl-carrier protein]. (3R)-3-Hydroxydodecanoyl-[acyl-carrier protein] + NADP+ <=> 3-Oxododecanoyl-[acp] + NADPH + H+ (R04964, EC 1.1.1.100). Catalysed by 3-oxoacyl-[acyl-carrier protein] reductase: Palpr_0380.
19) (3R)-3-Hydroxydodecanoyl-[acyl-carrier protein] <=> trans-Dodec-2-enoyl-[acp]. (3R)-3-Hydroxydodecanoyl-[acyl-carrier protein] <=> trans-Dodec-2-enoyl-[acp] + H2O (R04965, EC 4.2.1.59). Catalysed by UDP-3-O-[3-hydroxymyristoyl] N-acetylglucosamine deacetylase / 3-hydroxyacyl-[acyl-carrier-protein] dehydratase: Palpr_2426.
20) trans-Dodec-2-enoyl-[acp] <=> Dodecanoyl-[acyl-carrier protein]. Dodecanoyl-[acyl-carrier protein] + NAD+ <=> trans-Dodec-2-enoyl-[acp] + NADH + H+ (R04724, EC 1.3.1.9). Catalysed by enoyl-[acyl-carrier protein] reductase I: Palpr_1739. Alternatively: Dodecanoyl-[acyl-carrier protein] + NADP+ <=> trans-Dodec-2-enoyl-[acp] + NADPH + H+ (R04725, EC 1.3.1.10). Catalysed by enoyl-[acyl-carrier protein] reductase I: Palpr_1739.
21) Dodecanoyl-[acyl-carrier protein] + Malonyl-[acyl-carrier protein] => 3-Oxotetradecanoyl-[acp]. Dodecanoyl-[acyl-carrier protein] + Malonyl-[acyl-carrier protein] <=> 3-Oxotetradecanoyl-[acp] + CO2 + Acyl-carrier protein (R04726, EC 2.3.1.179). Catalysed by 3-oxoacyl-[acyl-carrier-protein] synthase II: Palpr_2155.
22) 3-Oxotetradecanoyl-[acp] <=> (3R)-3-Hydroxytetradecanoyl-[acyl-carrier protein]. (3R)-3-Hydroxytetradecanoyl-[acyl-carrier protein] + NADP+ <=> 3-Oxotetradecanoyl-[acp] + NADPH + H+ (R04566, EC 1.1.1.100). Catalysed by 3-oxoacyl-[acyl-carrier protein] reductase: Palpr_0380.
23) (3R)-3-Hydroxytetradecanoyl-[acyl-carrier protein] <=> trans-Tetradec-2-enoyl-[acp]. (3R)-3-Hydroxytetradecanoyl-[acyl-carrier protein] <=> trans-Tetradec-2-enoyl-[acp] + H2O (R04568, EC 4.2.1.59). Catalysed by UDP-3-O-[3-hydroxymyristoyl] N-acetylglucosamine deacetylase / 3-hydroxyacyl-[acyl-carrier-protein] dehydratase: Palpr_2426.
24) trans-Tetradec-2-enoyl-[acp] <=> Tetradecanoyl-[acp]. Tetradecanoyl-[acp] + NAD+ <=> trans-Tetradec-2-enoyl-[acp] + NADH + H+ (R04966, EC 1.3.1.9). Catalysed by enoyl-[acyl-carrier protein] reductase I: Palpr_1739. Alternatively: Tetradecanoyl-[acp] + NADP+ <=> trans-Tetradec-2-enoyl-[acp] + NADPH + H+ (R04967, EC 1.3.1.10). Catalysed by enoyl-[acyl-carrier protein] reductase I: Palpr_1739.
25) Tetradecanoyl-[acp] + Malonyl-[acyl-carrier protein] => 3-Oxohexadecanoyl-[acp]. Tetradecanoyl-[acp] + Malonyl-[acyl-carrier protein] <=> 3-Oxohexadecanoyl-[acp] + CO2 + Acyl-carrier protein (R04968, EC 2.3.1.179). Catalysed by 3-oxoacyl-[acyl-carrier-protein] synthase II: Palpr_2155.
26) 3-Oxohexadecanoyl-[acp] <=> (3R)-3-Hydroxypalmitoyl-[acyl-carrier protein]. (3R)-3-Hydroxypalmitoyl-[acyl-carrier protein] + NADP+ <=> 3-Oxohexadecanoyl-[acp] + NADPH + H+ (R04543, EC 1.1.1.100). Catalysed by 3-oxoacyl-[acyl-carrier protein] reductase: Palpr_0380.
27) (3R)-3-Hydroxypalmitoyl-[acyl-carrier protein] <=> trans-Hexadec-2-enoyl-[acp]. (3R)-3-Hydroxypalmitoyl-[acyl-carrier protein] <=> trans-Hexadec-2-enoyl-[acp] + H2O (R04544, EC 4.2.1.59). Catalysed by UDP-3-O-[3-hydroxymyristoyl] N-acetylglucosamine deacetylase / 3-hydroxyacyl-[acyl-carrier-protein] dehydratase: Palpr_2426.
28) trans-Hexadec-2-enoyl-[acp] <=> Hexadecanoyl-[acp]. Hexadecanoyl-[acp] + NAD+ <=> trans-Hexadec-2-enoyl-[acp] + NADH + H+ (R04969, EC 1.3.1.9). Catalysed by enoyl-[acyl-carrier protein] reductase I: Palpr_1739. Alternatively: Hexadecanoyl-[acp] + NADP+ <=> trans-Hexadec-2-enoyl-[acp] + NADPH + H+ (R04970, EC 1.3.1.10). Catalysed by enoyl-[acyl-carrier protein] reductase I: Palpr_1739.

Reaction sequence 2 (genes listed for only part of it):
1) Acetyl-CoA <=> Malonyl-CoA. Reaction R00742. No gene is listed for this step.
2) Malonyl-CoA => Malonyl-[acyl-carrier protein]. Malonyl-CoA + Acyl-carrier protein <=> CoA + Malonyl-[acyl-carrier protein] (R01626, EC 2.3.1.39). Catalysed by [acyl-carrier-protein] S-malonyltransferase: Palpr_0687.
3) From the substrate of step 1: Acetyl-CoA => Acetyl-[acyl-carrier protein]. Reaction R01624. No gene is listed for this step.
4) Acetyl-[acyl-carrier protein] + Malonyl-[acyl-carrier protein] => Acetoacetyl-[acp]. Reaction R04355 (Palpr_2155), as in step 1 of reaction sequence 1.
* Alternative to steps 3-4: Acetyl-CoA + Malonyl-[acyl-carrier protein] => Acetoacetyl-[acp]. Acetyl-CoA + Malonyl-[acyl-carrier protein] <=> Acetoacetyl-[acp] + CoA + CO2 (R10707, EC 2.3.1.180). Catalysed by 3-oxoacyl-[acyl-carrier-protein] synthase III: Palpr_1842, Palpr_1150, Palpr_0288.

Further reactions:
* Hexadecanoic acid => Palmitoyl-CoA. ATP + Hexadecanoic acid + CoA <=> AMP + Palmitoyl-CoA + Diphosphate (R01280, EC 6.2.1.3). Catalysed by long-chain-fatty-acid---CoA ligase: Palpr_0827, Palpr_1211, Palpr_2153, Palpr_2403, Palpr_2908.
* Acyl-[acyl-carrier protein] + Malonyl-[acyl-carrier protein] => 3-Oxoacyl-[acyl-carrier protein]. Acyl-[acyl-carrier protein] + Malonyl-[acyl-carrier protein] <=> 3-Oxoacyl-[acyl-carrier protein] + CO2 + Acyl-carrier protein (R02768, EC 2.3.1.179). Catalysed by 3-oxoacyl-[acyl-carrier-protein] synthase II: Palpr_2155.
* 3-Oxoacyl-[acyl-carrier protein] <=> (3R)-3-Hydroxyacyl-[acyl-carrier protein]. (3R)-3-Hydroxyacyl-[acyl-carrier protein] + NADP+ <=> 3-Oxoacyl-[acyl-carrier protein] + NADPH + H+ (R02767, EC 1.1.1.100). Catalysed by 3-oxoacyl-[acyl-carrier protein] reductase: Palpr_0380.
* (3R)-3-Hydroxyacyl-[acyl-carrier protein] <=> trans-2,3-Dehydroacyl-[acyl-carrier protein]. (3R)-3-Hydroxyacyl-[acyl-carrier protein] <=> trans-2,3-Dehydroacyl-[acyl-carrier protein] + H2O (R10208, EC 4.2.1.59). Catalysed by UDP-3-O-[3-hydroxymyristoyl] N-acetylglucosamine deacetylase / 3-hydroxyacyl-[acyl-carrier-protein] dehydratase: Palpr_2426.
* trans-2,3-Dehydroacyl-[acyl-carrier protein] <=> Acyl-[acyl-carrier protein]. Acyl-[acyl-carrier protein] + NAD+ <=> trans-2,3-Dehydroacyl-[acyl-carrier protein] + NADH + H+ (R01403, EC 1.3.1.9). Catalysed by enoyl-[acyl-carrier protein] reductase I: Palpr_1739.
* trans-2,3-Dehydroacyl-[acyl-carrier protein] <=> Acyl-[acyl-carrier protein]. Acyl-[acyl-carrier protein] + NADP+ <=> trans-2,3-Dehydroacyl-[acyl-carrier protein] + NADPH + H+ (R01404, EC 1.3.1.10). Catalysed by enoyl-[acyl-carrier protein] reductase I: Palpr_1739.
* Hexadecanoyl-[acp] + Malonyl-[acyl-carrier protein] => 3-Oxostearoyl-[acp]. Hexadecanoyl-[acp] + Malonyl-[acyl-carrier protein] <=> 3-Oxostearoyl-[acp] + Acyl-carrier protein + CO2 (R07762, EC 2.3.1.179). Catalysed by 3-oxoacyl-[acyl-carrier-protein] synthase II: Palpr_2155.
* 3-Oxostearoyl-[acp] <=> (3R)-3-Hydroxyoctadecanoyl-[acyl-carrier protein]. 3-Oxostearoyl-[acp] + NADPH + H+ <=> (3R)-3-Hydroxyoctadecanoyl-[acyl-carrier protein] + NADP+ (R07763, EC 1.1.1.100). Catalysed by 3-oxoacyl-[acyl-carrier protein] reductase: Palpr_0380.
* (2E)-Octadecenoyl-[acp] <=> Octadecanoyl-[acyl-carrier protein]. (2E)-Octadecenoyl-[acp] + NADH + H+ <=> Octadecanoyl-[acyl-carrier protein] + NAD+ (R07765, EC 1.3.1.9). Catalysed by enoyl-[acyl-carrier protein] reductase I: Palpr_1739.
* Long-chain fatty acid => Long-chain acyl-CoA. ATP + Long-chain fatty acid + CoA <=> AMP + Diphosphate + Long-chain acyl-CoA (R00390, EC 6.2.1.3). Catalysed by long-chain-fatty-acid---CoA ligase: Palpr_0827, Palpr_1211, Palpr_2153, Palpr_2403, Palpr_2908.

Other genes on the map:
* Palpr_2156: acyl carrier protein [K02078]

Name of this pathway: Fatty acid biosynthesis - Paludibacter propionicigenes
KEGG pathway ppn00061
Class: Metabolism > Lipid metabolism

Modules complete in this genome:
* beta-Oxidation, acyl-CoA synthesis (M00086)
* Fatty acid biosynthesis, elongation (M00083)
